Pyruvate oxidation in Thalassomonas viridans XOM25

Genome GCF_000948985.2 (Gammaproteobacteria); 5 of 10 orthologous groups present.

- AcoB, Pyruvate/2-oxoglutarate/acetoin dehydrogenase complex, dehydrogenase (E1) component, beta subunit (COG0022; EC 1.2.4.1): SG34_RS03440 (WP_044840489.1, 758 aa), SG34_RS19060 (WP_044842303.1, 325 aa)
  N(6)-[(R)-lipoyl]-L-lysyl-[protein] + pyruvate + H(+) = N(6)-[(R)-S(8)-acetyldihydrolipoyl]-L-lysyl-[protein] + CO2
- AceF, Pyruvate/2-oxoglutarate dehydrogenase complex, dihydrolipoamide acyltransferase (E2) component (COG0508; EC 2.3.1.12): SG34_RS03770 (WP_044836848.1, 551 aa), SG34_RS09290 (WP_044841431.1, 495 aa), SG34_RS19055 (WP_274038325.1, 527 aa)
  N(6)-[(R)-dihydrolipoyl]-L-lysyl-[protein] + acetyl-CoA = N(6)-[(R)-S(8)-acetyldihydrolipoyl]-L-lysyl-[protein] + CoA
- AcoA, TPP-dependent pyruvate or acetoin dehydrogenase subunit alpha (COG1071; EC 1.2.4.1): SG34_RS03440 (WP_044840489.1, 758 aa), SG34_RS19065 (WP_044842320.1, 393 aa)
  N(6)-[(R)-lipoyl]-L-lysyl-[protein] + pyruvate + H(+) = N(6)-[(R)-S(8)-acetyldihydrolipoyl]-L-lysyl-[protein] + CO2
- AceE, Pyruvate dehydrogenase complex, dehydrogenase (E1) component (COG2609; EC 1.2.4.1): SG34_RS03765 (WP_044836847.1, 891 aa)
  N(6)-[(R)-lipoyl]-L-lysyl-[protein] + pyruvate + H(+) = N(6)-[(R)-S(8)-acetyldihydrolipoyl]-L-lysyl-[protein] + CO2
- PDC1, TPP-dependent 2-oxoacid decarboxylase, includes indolepyruvate decarboxylase (COG3961; EC 4.1.1.1): SG34_RS19255 (WP_044841811.1, 603 aa)
  a 2-oxocarboxylate + H(+) = an aldehyde + CO2
Not found in this genome: PorA (COG0674), PorB (COG1013), PorG (COG1014), PorD (COG1144), PflD (COG1882)
